Pectin degradation in Micromonospora echinospora

Class: Glycan metabolism. Proteins placed by automatic annotation (unreviewed entries).

Sub-pathway: 2-dehydro-3-deoxy-D-gluconate from pectin
Step 1 of 5: pectinesterase (EC 3.1.1.11). Genes: GA0070618_1879 (A0A1C4W5P9)
  [(1->4)-alpha-D-galacturonosyl methyl ester](n) + n H2O = [(1->4)-alpha-D-galacturonosyl](n) + n methanol + n H(+) [RHEA:22380]
